Organism: Aquilegia oxysepala
Source: MapMan bin assignment (PLAZA 5.0)

Genes assigned to this bin (2):
- Aqoxy2G00386
- Aqoxy2G03724

MapMan bin: Cytoskeleton organisation > microfilament network > actin polymerisation > Arp2/3 actin polymerization initiation complex > component ArpC2
Identifier: 20.2.2.1.4
Parent bin: Cytoskeleton organisation > microfilament network > actin polymerisation > Arp2/3 actin polymerization initiation complex
